Organism: Rattus norvegicus (translated from human by orthology)

Regulation collected from pathway and interaction resources:
Bmpr2 acts on [this gene product] [HPRD, PhosphoPoint; PMID 15188402]
A0A0G2JSI8 regulates transcription of [this gene product] [HTRIdb; PMID 20610535]
A6HC66 regulates transcription of [this gene product] [HTRIdb; PMID 19828020]
Binding partners, no direction known: Abl1 [DOMINO, SPIKE; PMID 17474147]; F1M6V8 [HPRD, SPIKE; PMID 16169070]; Fyn [DOMINO, SPIKE; PMID 17474147]

Target: Nbea
Identifier: A0A8I6AP41